KBase model GCF_000215995.1: Amino sugar and nucleotide sugar metabolism
Organism: Pyrococcus yayanosii CH1
8 reactions and 5 genes.
The model file names no subsystems; reactions are grouped by the subsystem or pathway that their identifiers have in BiGG, VMH, KEGG or MetaCyc, so a group may be only a fragment of its pathway.

- Acetyl-CoA + D-Glucosamine1-phosphate → CoA + H+ + N-Acetyl-D-glucosamine1-phosphate in the cytosol. Acetyl-CoA:D-glucosamine-1-phosphate N-acetyltransferase (EC 2.3.1.157), encoded by glmU [PYCH_RS06475].
- UTP + N-Acetyl-D-glucosamine1-phosphate ⇌ PPi + UDP-N-acetylglucosamine in the cytosol. UTP:N-acetyl-alpha-D-glucosamine-1-phosphate uridylyltransferase (EC 2.7.7.23), encoded by glmU [PYCH_RS06475].
- H2O + UDP-N-acetylglucosamine → UDP + N-Acetyl-D-mannosamine in the cytosol. UDP-N-acetyl-D-glucosamine 2-epimerase (EC 3.2.1.183, 5.1.3.14), encoded by wecB [PYCH_RS01740].
- UDP-N-acetylglucosamine ⇌ UDP-N-acetyl-D-galactosamine in the cytosol. UDP-N-acetyl-D-glucosamine 4-epimerase (EC 5.1.3.2, 5.1.3.7), encoded by PYCH_RS00840 and PYCH_RS06200.
- UDP-N-acetylglucosamine ⇌ UDP-N-acetyl-D-mannosamine in the cytosol. UDP-N-acetyl-D-glucosamine 2-epimerase (EC 5.1.3.14), encoded by wecB [PYCH_RS01740].
- UDP-N-acetylglucosamine + Phosphoenolpyruvate → Phosphate + UDP-N-acetylglucosamine enolpyruvate in the cytosol. Phosphoenolpyruvate:UDP-N-acetyl-D-glucosamine 1-carboxyvinyl-transferase (EC 2.5.1.7), no gene assigned.
- NADPH + H+ + UDP-N-acetylglucosamine enolpyruvate → NADP + UDP-MurNAc in the cytosol. UDP-N-acetylmuramate:NADP+ oxidoreductase (EC 1.1.1.158, 1.3.1.98), no gene assigned.
- D-Glucosamine1-phosphate ⇌ D-Glucosamine phosphate in the cytosol. D-Glucosamine 1-phosphate 1,6-phosphomutase (EC 5.4.2.10), encoded by glmM [PYCH_RS04590].

Genes: wecB, PYCH_RS00840, PYCH_RS06200, glmU, glmM